D-alanine biosynthesis in Roseibium suaedae

Class: Amino-acid biosynthesis. Proteins placed by automatic annotation (unreviewed entries).

Sub-pathway: D-alanine from L-alanine
Step 1 of 1: alanine racemase (EC 5.1.1.1). Genes: SAMN05444272_3863 (A0A1M7NPV3)
  L-alanine = D-alanine [RHEA:20249]
